Cell Envelope Biosynthesis in Paraburkholderia sartisoli LMG 24000
Subsystem of EMBL GEMs Paraburkholderia sartisoli LMG 24000, a genome-scale metabolic model of Paraburkholderia sartisoli LMG 24000. It holds 119 reactions and 54 genes.
The model file names no subsystems; reactions are grouped by the subsystem or pathway that their identifiers have in BiGG, VMH, KEGG or MetaCyc, so a group may be only a fragment of its pathway.

1. 3-oxoacyl-[acyl-carrier-protein] reductase (n-C4:0), EC 1.1.1.100
   Acetoacetyl-ACP + H+ + NADPH <=> (3R)-3-Hydroxyacyl-[acyl-carrier protein] + NADP+  (cytosol)
   Genes: WP_090528495.1 or WP_090529201.1 or WP_090530864.1 or WP_090532751.1 or WP_090533172.1 or WP_090536598.1

2. 3-hydroxyacyl-[acyl-carrier-protein] dehydratase (n-C4:0), EC 4.2.1.58
   (3R)-3-Hydroxyacyl-[acyl-carrier protein] => But-2-enoyl-[acyl-carrier protein] + H2O  (cytosol)
   Genes: WP_090530692.1

3. Enoyl-[acyl-carrier-protein] reductase (NADH) (n-C4:0), EC 2.3.1.-
   But-2-enoyl-[acyl-carrier protein] + H+ + NADH => Butyryl-ACP (n-C4:0ACP) + NAD+  (cytosol)
   Genes: WP_090530536.1 or WP_090537638.1

4. 3-oxoacyl-[acyl-carrier-protein] synthase (n-C6:0), EC 2.3.1.86
   Butyryl-ACP (n-C4:0ACP) + H+ + Malonyl-[acyl-carrier protein] => 3-Oxohexanoyl-[acyl-carrier protein] + Acyl carrier protein + CO2  (cytosol)
   Genes: WP_090528856.1 or WP_090531009.1 or WP_090531062.1 or WP_090535628.1

5. 3-oxoacyl-[acyl-carrier-protein] reductase (n-C6:0), EC 2.3.1.86
   3-Oxohexanoyl-[acyl-carrier protein] + H+ + NADPH <=> (R)-3-Hydroxyhexanoyl-[acyl-carrier protein] + NADP+  (cytosol)
   Genes: WP_090528495.1 or WP_090529201.1 or WP_090530864.1 or WP_090532751.1 or WP_090533172.1 or WP_090536598.1

6. 3-hydroxyacyl-[acyl-carrier-protein] dehydratase (n-C6:0), EC 4.2.1.59
   (R)-3-Hydroxyhexanoyl-[acyl-carrier protein] => H2O + Trans-Hex-2-enoyl-[acyl-carrier protein]  (cytosol)
   Genes: WP_090530692.1

7. Enoyl-[acyl-carrier-protein] reductase (NADH) (n-C6:0), EC 2.3.1.-
   H+ + NADH + Trans-Hex-2-enoyl-[acyl-carrier protein] => Hexanoyl-ACP (n-C6:0ACP) + NAD+  (cytosol)
   Genes: WP_090530536.1 or WP_090537638.1

8. 3-oxoacyl-[acyl-carrier-protein] synthase (n-C8:0), EC 2.3.1.86
   H+ + Hexanoyl-ACP (n-C6:0ACP) + Malonyl-[acyl-carrier protein] => 3-Oxooctanoyl-[acyl-carrier protein] + Acyl carrier protein + CO2  (cytosol)
   Genes: WP_090528856.1 or WP_090531009.1 or WP_090531062.1 or WP_090535628.1

9. 3-oxoacyl-[acyl-carrier-protein] reductase (n-C8:0), EC 2.3.1.86
   3-Oxooctanoyl-[acyl-carrier protein] + H+ + NADPH <=> (R)-3-Hydroxyoctanoyl-[acyl-carrier protein] + NADP+  (cytosol)
   Genes: WP_090528495.1 or WP_090529201.1 or WP_090530864.1 or WP_090532751.1 or WP_090533172.1 or WP_090536598.1

10. 3-hydroxyacyl-[acyl-carrier-protein] dehydratase (n-C8:0), EC 4.2.1.59
   (R)-3-Hydroxyoctanoyl-[acyl-carrier protein] => H2O + Trans-Oct-2-enoyl-[acyl-carrier protein]  (cytosol)
   Genes: WP_090530692.1

11. Enoyl-[acyl-carrier-protein] reductase (NADH) (n-C8:0), EC 2.3.1.-
   H+ + NADH + Trans-Oct-2-enoyl-[acyl-carrier protein] => NAD+ + Octanoyl-ACP (n-C8:0ACP)  (cytosol)
   Genes: WP_090530536.1 or WP_090537638.1

12. 3-oxoacyl-[acyl-carrier-protein] synthase (n-C10:0), EC 2.3.1.86
   H+ + Malonyl-[acyl-carrier protein] + Octanoyl-ACP (n-C8:0ACP) => 3-Oxodecanoyl-[acyl-carrier protein] + Acyl carrier protein + CO2  (cytosol)
   Genes: WP_090528856.1 or WP_090531009.1 or WP_090531062.1 or WP_090535628.1

13. 3-oxoacyl-[acyl-carrier-protein] reductase (n-C10:0), EC 2.3.1.86
   3-Oxodecanoyl-[acyl-carrier protein] + H+ + NADPH <=> (R)-3-Hydroxydecanoyl-[acyl-carrier protein] + NADP+  (cytosol)
   Genes: WP_090528495.1 or WP_090529201.1 or WP_090530864.1 or WP_090532751.1 or WP_090533172.1 or WP_090536598.1

14. 3-hydroxyacyl-[acyl-carrier-protein] dehydratase (n-C10:0), EC 4.2.1.59
   (R)-3-Hydroxydecanoyl-[acyl-carrier protein] => H2O + Trans-Dec-2-enoyl-[acyl-carrier protein]  (cytosol)
   Genes: WP_090530692.1

15. Enoyl-[acyl-carrier-protein] reductase (NADH) (n-C10:0), EC 2.3.1.-
   H+ + NADH + Trans-Dec-2-enoyl-[acyl-carrier protein] => Decanoyl-ACP (n-C10:0ACP) + NAD+  (cytosol)
   Genes: WP_090530536.1 or WP_090537638.1

16. 3-oxoacyl-[acyl-carrier-protein] synthase (n-C12:0), EC 2.3.1.86
   Decanoyl-ACP (n-C10:0ACP) + H+ + Malonyl-[acyl-carrier protein] => 3-Oxododecanoyl-[acyl-carrier protein] + Acyl carrier protein + CO2  (cytosol)
   Genes: WP_090528856.1 or WP_090531009.1 or WP_090531062.1 or WP_090535628.1

17. 3-oxoacyl-[acyl-carrier-protein] reductase (n-C12:0), EC 2.3.1.86
   3-Oxododecanoyl-[acyl-carrier protein] + H+ + NADPH <=> (R)-3-Hydroxydodecanoyl-[acyl-carrier protein] + NADP+  (cytosol)
   Genes: WP_090528495.1 or WP_090529201.1 or WP_090530864.1 or WP_090532751.1 or WP_090533172.1 or WP_090536598.1

18. 3-hydroxyacyl-[acyl-carrier-protein] dehydratase (n-C12:0), EC 4.2.1.59
   (R)-3-Hydroxydodecanoyl-[acyl-carrier protein] => H2O + Trans-Dodec-2-enoyl-[acyl-carrier protein]  (cytosol)
   Genes: WP_090530692.1

19. Enoyl-[acyl-carrier-protein] reductase (NADH) (n-C12:0), EC 2.3.1.-
   H+ + NADH + Trans-Dodec-2-enoyl-[acyl-carrier protein] => Dodecanoyl-ACP (n-C12:0ACP) + NAD+  (cytosol)
   Genes: WP_090530536.1 or WP_090537638.1

20. 3-oxoacyl-[acyl-carrier-protein] synthase (n-C14:0), EC 2.3.1.86
   Dodecanoyl-ACP (n-C12:0ACP) + H+ + Malonyl-[acyl-carrier protein] => 3-Oxotetradecanoyl-[acyl-carrier protein] + Acyl carrier protein + CO2  (cytosol)
   Genes: WP_090528856.1 or WP_090531009.1 or WP_090531062.1 or WP_090535628.1

21. 3-oxoacyl-[acyl-carrier-protein] reductase (n-C14:0), EC 2.3.1.86
   3-Oxotetradecanoyl-[acyl-carrier protein] + H+ + NADPH <=> (R)-3-Hydroxytetradecanoyl-[acyl-carrier protein] + NADP+  (cytosol)
   Genes: WP_090528495.1 or WP_090529201.1 or WP_090530864.1 or WP_090532751.1 or WP_090533172.1 or WP_090536598.1

22. 3-hydroxyacyl-[acyl-carrier-protein] dehydratase (n-C14:0), EC 4.2.1.59
   (R)-3-Hydroxytetradecanoyl-[acyl-carrier protein] => H2O + Trans-Tetradec-2-enoyl-[acyl-carrier protein]  (cytosol)
   Genes: WP_090530692.1

23. Enoyl-[acyl-carrier-protein] reductase (NADH) (n-C14:0), EC 2.3.1.-
   H+ + NADH + Trans-Tetradec-2-enoyl-[acyl-carrier protein] => Myristoyl-ACP (n-C14:0ACP) + NAD+  (cytosol)
   Genes: WP_090530536.1 or WP_090537638.1

24. 3-oxoacyl-[acyl-carrier-protein] synthase (n-C16:0), EC 2.3.1.86
   H+ + Malonyl-[acyl-carrier protein] + Myristoyl-ACP (n-C14:0ACP) => 3-Oxohexadecanoyl-[acyl-carrier protein] + Acyl carrier protein + CO2  (cytosol)
   Genes: WP_090528856.1 or WP_090531009.1 or WP_090531062.1 or WP_090535628.1

25. 3-oxoacyl-[acyl-carrier-protein] reductase (n-C16:0), EC 2.3.1.86
   3-Oxohexadecanoyl-[acyl-carrier protein] + H+ + NADPH <=> R-3-hydroxypalmitoyl-[acyl-carrier protein] + NADP+  (cytosol)
   Genes: WP_090528495.1 or WP_090529201.1 or WP_090530864.1 or WP_090532751.1 or WP_090533172.1 or WP_090536598.1

26. 3-hydroxyacyl-[acyl-carrier-protein] dehydratase (n-C16:0), EC 4.2.1.59
   R-3-hydroxypalmitoyl-[acyl-carrier protein] => H2O + Trans-Hexadec-2-enoyl-[acyl-carrier protein]  (cytosol)
   Genes: WP_090530692.1

27. Enoyl-[acyl-carrier-protein] reductase (NADH) (n-C16:0), EC 1.3.1.9
   H+ + NADH + Trans-Hexadec-2-enoyl-[acyl-carrier protein] => NAD+ + Palmitoyl-ACP (n-C16:0ACP)  (cytosol)
   Genes: WP_090530536.1 or WP_090537638.1

28. 3-oxoacyl-[acyl-carrier-protein] synthase (n-C18:0), EC 2.3.1.41
   H+ + Malonyl-[acyl-carrier protein] + Palmitoyl-ACP (n-C16:0ACP) => 3-Oxooctadecanoyl-[acyl-carrier protein] + Acyl carrier protein + CO2  (cytosol)
   Genes: WP_090528856.1 or WP_090531009.1 or WP_090531062.1 or WP_090535628.1

29. 3-oxoacyl-[acyl-carrier-protein] reductase (n-C18:0), EC 1.1.1.100
   3-Oxooctadecanoyl-[acyl-carrier protein] + H+ + NADPH <=> (R)-3-Hydroxyoctadecanoyl-[acyl-carrier protein] + NADP+  (cytosol)
   Genes: WP_090528495.1 or WP_090529201.1 or WP_090530864.1 or WP_090532751.1 or WP_090533172.1 or WP_090536598.1

30. 3-hydroxyacyl-[acyl-carrier-protein] dehydratase (n-C18:0), EC 4.2.1.61
   (R)-3-Hydroxyoctadecanoyl-[acyl-carrier protein] => H2O + Trans-octadec-2-enoyl-[acyl-carrier protein]  (cytosol)
   Genes: WP_090530692.1

31. Enoyl-[acyl-carrier-protein] reductase (NADH) (n-C18:0), EC 1.3.1.9
   H+ + NADH + Trans-octadec-2-enoyl-[acyl-carrier protein] => NAD+ + Octadecanoyl-ACP (n-C18:0ACP)  (cytosol)
   Genes: WP_090530536.1 or WP_090537638.1

32. Enoyl-[acyl-carrier-protein] reductase (NADPH) (n-C18:0), EC 1.3.1.10
   H+ + NADPH + Trans-octadec-2-enoyl-[acyl-carrier protein] => NADP+ + Octadecanoyl-ACP (n-C18:0ACP)  (cytosol)
   Genes: WP_090530536.1

33. Acyl-[acyl-carrier-protein] synthetase (n-C14:0), EC 6.2.1.20
   Acyl carrier protein + ATP + Tetradecanoate (n-C14:0) => AMP + Myristoyl-ACP (n-C14:0ACP) + Diphosphate  (cytosol)
   Genes: WP_090531115.1

34. Acyl-[acyl-carrier-protein] synthetase  (n-C14:1), EC 6.2.1.20
   Acyl carrier protein + ATP + Tetradecenoate (n-C14:1) => AMP + Diphosphate + Cis-tetradec-7-enoyl-[acyl-carrier protein] (n-C14:1)  (cytosol)
   Genes: WP_090531115.1

35. 3-oxoacyl-[acyl-carrier-protein] synthase (n-C16:1), EC 2.3.1.41
   H+ + Malonyl-[acyl-carrier protein] + Cis-tetradec-7-enoyl-[acyl-carrier protein] (n-C14:1) => 3-oxo-cis-palm-9-eoyl-[acyl-carrier protein] + Acyl carrier protein + CO2  (cytosol)
   Genes: WP_090528856.1 or WP_090531009.1 or WP_090531062.1 or WP_090535628.1

36. 3-oxoacyl-[acyl-carrier-protein] reductase (n-C16:1), EC 1.1.1.100
   3-oxo-cis-palm-9-eoyl-[acyl-carrier protein] + H+ + NADPH => (R)-3-hydroxy-cis-palm-9-eoyl-[acyl-carrier protein] + NADP+  (cytosol)
   Genes: WP_090528495.1 or WP_090529201.1 or WP_090530864.1 or WP_090532751.1 or WP_090533172.1 or WP_090536598.1

37. 3-hydroxyacyl-[acyl-carrier-protein] dehydratase (n-C16:1), EC 4.2.1.61
   (R)-3-hydroxy-cis-palm-9-eoyl-[acyl-carrier protein] => H2O + Trans-3-cis-9-palmitoleoyl-[acyl-carrier protein]  (cytosol)
   Genes: WP_090530692.1

38. Enoyl-[acyl-carrier-protein] reductase (NADH) (n-C16:1), EC 1.3.1.9
   H+ + NADH + Trans-3-cis-9-palmitoleoyl-[acyl-carrier protein] => Cis-hexadec-9-enoyl-[acyl-carrier protein] (n-C16:1) + NAD+  (cytosol)
   Genes: WP_090530536.1 or WP_090537638.1

39. 3-oxoacyl-[acyl-carrier-protein] synthase (n-C18:1), EC 2.3.1.179
   H+ + Cis-hexadec-9-enoyl-[acyl-carrier protein] (n-C16:1) + Malonyl-[acyl-carrier protein] => 3-oxo-cis-vacc-11-enoyl-[acyl-carrier protein] + Acyl carrier protein + CO2  (cytosol)
   Genes: WP_090528856.1 or WP_090531009.1 or WP_090531062.1 or WP_090535628.1

40. 3-oxoacyl-[acyl-carrier-protein] reductase (n-C18:1), EC 1.1.1.100
   3-oxo-cis-vacc-11-enoyl-[acyl-carrier protein] + H+ + NADPH => (R)-3-hydroxy-cis-vacc-11-enoyl-[acyl-carrier protein] + NADP+  (cytosol)
   Genes: WP_090528495.1 or WP_090529201.1 or WP_090530864.1 or WP_090532751.1 or WP_090533172.1 or WP_090536598.1

41. 3-hydroxyacyl-[acyl-carrier-protein] dehydratase (n-C18:1), EC 4.2.1.61
   (R)-3-hydroxy-cis-vacc-11-enoyl-[acyl-carrier protein] => H2O + Trans-3-cis-11-vacceoyl-[acyl-carrier protein]  (cytosol)
   Genes: WP_090530692.1

42. Enoyl-[acyl-carrier-protein] reductase (NADH) (n-C18:1), EC 1.3.1.9
   H+ + NADH + Trans-3-cis-11-vacceoyl-[acyl-carrier protein] => NAD+ + Cis-octadec-11-enoyl-[acyl-carrier protein] (n-C18:1)  (cytosol)
   Genes: WP_090530536.1 or WP_090537638.1

43. Enoyl-[acyl-carrier-protein] reductase (NADPH) (n-C18:1), EC 1.3.1.10
   H+ + NADPH + Trans-3-cis-11-vacceoyl-[acyl-carrier protein] => NADP+ + Cis-octadec-11-enoyl-[acyl-carrier protein] (n-C18:1)  (cytosol)
   Genes: WP_090530536.1

44. Acyl-[acyl-carrier-protein] synthetase  (n-C16:0), EC 6.2.1.20
   Acyl carrier protein + ATP + Hexadecanoate (n-C16:0) => AMP + Palmitoyl-ACP (n-C16:0ACP) + Diphosphate  (cytosol)
   Genes: WP_090531115.1

45. Acyl-[acyl-carrier-protein] synthetase  (n-C16:1)
   Acyl carrier protein + ATP + Hexadecenoate (n-C16:1) => AMP + Cis-hexadec-9-enoyl-[acyl-carrier protein] (n-C16:1) + Diphosphate  (cytosol)
   Genes: WP_090531115.1

46. Acyl-[acyl-carrier-protein] synthetase  (n-C18:1)
   Acyl carrier protein + ATP + Octadecenoate (n-C18:1) => AMP + Cis-octadec-11-enoyl-[acyl-carrier protein] (n-C18:1) + Diphosphate  (cytosol)
   Genes: WP_090531115.1

47. Acyl-[acyl-carrier-protein] synthetase  (n-C18:0), EC 6.2.1.20
   Acyl carrier protein + ATP + Octadecanoate (n-C18:0) => AMP + Octadecanoyl-ACP (n-C18:0ACP) + Diphosphate  (cytosol)
   Genes: WP_090531115.1

48. Acyl-[acyl-carrier-protein] synthetase  (n-C12:0), EC 6.2.1.
   Acyl carrier protein + ATP + Dodecanoate (n-C12:0) => AMP + Dodecanoyl-ACP (n-C12:0ACP) + Diphosphate  (cytosol)
   Genes: WP_090531115.1

49. Acyl-[acyl-carrier-protein] synthetase  (n-C10:0), EC 6.2.1.20
   Acyl carrier protein + ATP + Decanoate (n-C10:0) => AMP + Decanoyl-ACP (n-C10:0ACP) + Diphosphate  (cytosol)
   Genes: WP_090531115.1

50. Acyl-[acyl-carrier-protein] synthetase  (n-C8:0), EC 6.2.1.
   Acyl carrier protein + ATP + Octanoate (n-C8:0) => AMP + Octanoyl-ACP (n-C8:0ACP) + Diphosphate  (cytosol)
   Genes: WP_090531115.1

51. Enoyl-[acyl-carrier-protein] reductase (NADPH) (n-C16:1), EC 1.3.1.10
   H+ + NADPH + Trans-3-cis-9-palmitoleoyl-[acyl-carrier protein] => Cis-hexadec-9-enoyl-[acyl-carrier protein] (n-C16:1) + NADP+  (cytosol)
   Genes: WP_090530536.1

52. Enoyl-[acyl-carrier-protein] reductase (NADPH) (n-C16:0), EC 1.3.1.10
   H+ + NADPH + Trans-Hexadec-2-enoyl-[acyl-carrier protein] => NADP+ + Palmitoyl-ACP (n-C16:0ACP)  (cytosol)
   Genes: WP_090530536.1

53. Enoyl-[acyl-carrier-protein] reductase (NADPH) (n-C14:0), EC 2.3.1.86
   H+ + NADPH + Trans-Tetradec-2-enoyl-[acyl-carrier protein] => Myristoyl-ACP (n-C14:0ACP) + NADP+  (cytosol)
   Genes: WP_090530536.1

54. Enoyl-[acyl-carrier-protein] reductase (NADPH) (n-C12:0), EC 2.3.1.86
   H+ + NADPH + Trans-Dodec-2-enoyl-[acyl-carrier protein] => Dodecanoyl-ACP (n-C12:0ACP) + NADP+  (cytosol)
   Genes: WP_090530536.1

55. Enoyl-[acyl-carrier-protein] reductase (NADPH) (n-C10:0), EC 2.3.1.86
   H+ + NADPH + Trans-Dec-2-enoyl-[acyl-carrier protein] => Decanoyl-ACP (n-C10:0ACP) + NADP+  (cytosol)
   Genes: WP_090530536.1

56. Trans-2-decenoyl-ACP isomerase
   Trans-Dec-2-enoyl-[acyl-carrier protein] <=> Cis-dec-3-enoyl-[acyl-carrier protein] (n-C10:1)  (cytosol)

57. 3-oxoacyl-[acyl-carrier-protein] synthase (n-C12:1), EC 2.3.1.41
   Cis-dec-3-enoyl-[acyl-carrier protein] (n-C10:1) + H+ + Malonyl-[acyl-carrier protein] => 3-oxo-cis-dodec-5-enoyl-[acyl-carrier protein] + Acyl carrier protein + CO2  (cytosol)
   Genes: WP_090528856.1 or WP_090531009.1 or WP_090531062.1 or WP_090535628.1

58. 3-oxoacyl-[acyl-carrier-protein] reductase (n-C12:1), EC 1.1.1.100
   3-oxo-cis-dodec-5-enoyl-[acyl-carrier protein] + H+ + NADPH => (R)-3-hydroxy-cis-dodec-5-enoyl-[acyl-carrier protein] + NADP+  (cytosol)
   Genes: WP_090528495.1 or WP_090529201.1 or WP_090530864.1 or WP_090532751.1 or WP_090533172.1 or WP_090536598.1

59. 3-hydroxyacyl-[acyl-carrier-protein] dehydratase (n-C12:1), EC 4.2.1.61
   (R)-3-hydroxy-cis-dodec-5-enoyl-[acyl-carrier protein] => H2O + Trans-3-cis-5-dodecenoyl-[acyl-carrier protein]  (cytosol)
   Genes: WP_090530692.1

60. Enoyl-[acyl-carrier-protein] reductase (NADH) (n-C12:1), EC 1.3.1.9
   H+ + NADH + Trans-3-cis-5-dodecenoyl-[acyl-carrier protein] => Cis-dodec-5-enoyl-[acyl-carrier protein] (n-C12:1) + NAD+  (cytosol)
   Genes: WP_090530536.1 or WP_090537638.1

61. 3-oxoacyl-[acyl-carrier-protein] synthase (n-C14:1), EC 2.3.1.41
   Cis-dodec-5-enoyl-[acyl-carrier protein] (n-C12:1) + H+ + Malonyl-[acyl-carrier protein] => 3-oxo-cis-myristol-7-eoyl-[acyl-carrier protein] + Acyl carrier protein + CO2  (cytosol)
   Genes: WP_090528856.1 or WP_090531009.1 or WP_090531062.1 or WP_090535628.1

62. 3-oxoacyl-[acyl-carrier-protein] reductase (n-C14:1), EC 1.1.1.100
   3-oxo-cis-myristol-7-eoyl-[acyl-carrier protein] + H+ + NADPH => (R)-3-hydroxy-cis-myristol-7-eoyl-[acyl-carrier protein] + NADP+  (cytosol)
   Genes: WP_090528495.1 or WP_090529201.1 or WP_090530864.1 or WP_090532751.1 or WP_090533172.1 or WP_090536598.1

63. 3-hydroxyacyl-[acyl-carrier-protein] dehydratase (n-C14:1), EC 4.2.1.61
   (R)-3-hydroxy-cis-myristol-7-eoyl-[acyl-carrier protein] => H2O + Trans-3-cis-7-myristoleoyl-[acyl-carrier protein]  (cytosol)
   Genes: WP_090530692.1

64. Enoyl-[acyl-carrier-protein] reductase (NADH) (n-C14:1), EC 1.3.1.9
   H+ + NADH + Trans-3-cis-7-myristoleoyl-[acyl-carrier protein] => NAD+ + Cis-tetradec-7-enoyl-[acyl-carrier protein] (n-C14:1)  (cytosol)
   Genes: WP_090530536.1 or WP_090537638.1

65. Enoyl-[acyl-carrier-protein] reductase (NADPH) (n-C14:1), EC 1.3.1.10
   H+ + NADPH + Trans-3-cis-7-myristoleoyl-[acyl-carrier protein] => NADP+ + Cis-tetradec-7-enoyl-[acyl-carrier protein] (n-C14:1)  (cytosol)
   Genes: WP_090530536.1

66. Enoyl-[acyl-carrier-protein] reductase (NADPH) (n-C12:1), EC 1.3.1.10
   H+ + NADPH + Trans-3-cis-5-dodecenoyl-[acyl-carrier protein] => Cis-dodec-5-enoyl-[acyl-carrier protein] (n-C12:1) + NADP+  (cytosol)
   Genes: WP_090530536.1

67. Enoyl-[acyl-carrier-protein] reductase (NADPH) (n-C8:0), EC 2.3.1.86
   H+ + NADPH + Trans-Oct-2-enoyl-[acyl-carrier protein] => NADP+ + Octanoyl-ACP (n-C8:0ACP)  (cytosol)
   Genes: WP_090530536.1

68. Enoyl-[acyl-carrier-protein] reductase (NADPH) (n-C6:0), EC 2.3.1.86
   H+ + NADPH + Trans-Hex-2-enoyl-[acyl-carrier protein] => Hexanoyl-ACP (n-C6:0ACP) + NADP+  (cytosol)
   Genes: WP_090530536.1

69. Enoyl-[acyl-carrier-protein] reductase (NADPH) (n-C4:0), EC 2.3.1.86
   But-2-enoyl-[acyl-carrier protein] + H+ + NADPH => Butyryl-ACP (n-C4:0ACP) + NADP+  (cytosol)
   Genes: WP_090530536.1

70. D-alanine-D-alanine ligase (reversible), EC 6.3.2.4
   2 D-Alanine + ATP <=> ADP + D-Alanyl-D-alanine + H+ + Phosphate  (cytosol)
   Genes: WP_090538051.1

71. UDP-N-acetylmuramoyl-L-alanyl-D-glutamyl-meso-2,6-diaminopimeloyl-D-alanyl-D-alanine synthetase, EC 6.3.2.10
   D-Alanyl-D-alanine + ATP + UDP-N-acetylmuramoyl-L-alanyl-D-gamma-glutamyl-meso-2,6-diaminopimelate => ADP + H+ + Phosphate + UDP-N-acetylmuramoyl-L-alanyl-D-glutamyl-meso-2,6-diaminopimeloyl-D-alanyl-D-alanine  (cytosol)
   Genes: WP_090538040.1

72. Phospho-N-acetylmuramoyl-pentapeptide-transferase (meso-2,6-diaminopimelate), EC 2.7.8.13
   Undecaprenyl phosphate + UDP-N-acetylmuramoyl-L-alanyl-D-glutamyl-meso-2,6-diaminopimeloyl-D-alanyl-D-alanine => Undecaprenyl-diphospho-N-acetylmuramoyl-L-alanyl-D-glutamyl-meso-2,6-diaminopimeloyl-D-alanyl-D-alanine + UMP  (cytosol)
   Genes: WP_090538042.1

73. UDP-N-acetylglucosamine-N-acetylmuramyl-(pentapeptide)pyrophosphoryl-undecaprenol N-acetylglucosamine transferase, EC 2.4.1.227
   UDP-N-acetyl-D-glucosamine + Undecaprenyl-diphospho-N-acetylmuramoyl-L-alanyl-D-glutamyl-meso-2,6-diaminopimeloyl-D-alanyl-D-alanine => H+ + Undecaprenyl-diphospho-N-acetylmuramoyl-(N-acetylglucosamine)-L-ala-D-glu-meso-2,6-diaminopimeloyl-D-ala-D-ala + UDP  (cytosol)
   Genes: WP_090538048.1

74. Ethanolamine ammonia-lyase, EC 4.3.1.7
   Ethanolamine => Acetaldehyde + Ammonium  (cytosol)
   Genes: (WP_090534955.1 and WP_090534957.1) or (WP_090534955.1 and WP_090535922.1)

75. Fatty-acid-CoA ligase (decanoate transport via vectoral Co-A coupling)
   ATP [cytosol] + CoA [cytosol] + Decanoate (n-C10:0) [periplasm] + H+ [periplasm] => AMP [cytosol] + Decanoyl-CoA (n-C10:0CoA) [cytosol] + H+ [cytosol] + Diphosphate [cytosol]
   Genes: WP_090530831.1 or WP_090533066.1 or WP_090533480.1 or WP_090535292.1 or WP_090536038.1 or WP_090538025.1

76. Fatty-acid-CoA thioesterase (decanoate), EC 3.1.2.2
   Decanoyl-CoA (n-C10:0CoA) + H2O => CoA + Decanoate (n-C10:0) + H+  (cytosol)

77. Fatty-acid-CoA ligase (dodecanoate transport via vectoral Co-A coupling)
   ATP [cytosol] + CoA [cytosol] + Dodecanoate (n-C12:0) [periplasm] + H+ [periplasm] => AMP [cytosol] + Dodecanoyl-CoA (n-C12:0CoA) [cytosol] + H+ [cytosol] + Diphosphate [cytosol]
   Genes: WP_090530831.1 or WP_090533066.1 or WP_090533480.1 or WP_090535292.1 or WP_090536038.1 or WP_090538025.1

78. Fatty-acid-CoA ligase (tetradecanoate transport via vectoral Co-A coupling)
   ATP [cytosol] + CoA [cytosol] + H+ [periplasm] + Tetradecanoate (n-C14:0) [periplasm] => AMP [cytosol] + H+ [cytosol] + Diphosphate [cytosol] + Tetradecanoyl-CoA (n-C14:0CoA) [cytosol]
   Genes: WP_090530831.1 or WP_090533066.1 or WP_090533480.1 or WP_090535292.1 or WP_090536038.1 or WP_090538025.1

79. Fatty-acid-CoA thioesterase (tetradecanoate), EC 3.1.2.2
   H2O + Tetradecanoyl-CoA (n-C14:0CoA) => CoA + H+ + Tetradecanoate (n-C14:0)  (cytosol)
   Genes: WP_090529110.1

80. Fatty-acid-CoA ligase (tetradecenoate transport via vectoral Co-A coupling)
   ATP [cytosol] + CoA [cytosol] + H+ [periplasm] + Tetradecenoate (n-C14:1) [periplasm] => AMP [cytosol] + H+ [cytosol] + Diphosphate [cytosol] + Tetradecenoyl-CoA (n-C14:1CoA) [cytosol]
   Genes: WP_090530831.1 or WP_090533066.1 or WP_090533480.1 or WP_090535292.1 or WP_090536038.1 or WP_090538025.1

81. Fatty-acid-CoA ligase (hexadecanoate transport via vectoral Co-A coupling)
   ATP [cytosol] + CoA [cytosol] + H+ [periplasm] + Hexadecanoate (n-C16:0) [periplasm] => AMP [cytosol] + H+ [cytosol] + Palmitoyl-CoA (n-C16:0CoA) [cytosol] + Diphosphate [cytosol]
   Genes: WP_090530831.1 or WP_090533066.1 or WP_090533480.1 or WP_090535292.1 or WP_090536038.1 or WP_090538025.1

82. Fatty-acid-CoA thioesterase (hexadecanoate), EC 3.1.2.22
   H2O + Palmitoyl-CoA (n-C16:0CoA) => CoA + H+ + Hexadecanoate (n-C16:0)  (cytosol)
   Genes: WP_090529110.1

83. Fatty-acid-CoA ligase (hexadecenoate transport via vectoral Co-A coupling)
   ATP [cytosol] + CoA [cytosol] + H+ [periplasm] + Hexadecenoate (n-C16:1) [periplasm] => AMP [cytosol] + H+ [cytosol] + Hexadecenoyl-CoA (n-C16:1CoA) [cytosol] + Diphosphate [cytosol]
   Genes: WP_090530831.1 or WP_090533066.1 or WP_090533480.1 or WP_090535292.1 or WP_090536038.1 or WP_090538025.1

84. Fatty-acid-CoA thioesterase (hexadecenoate)
   H2O + Hexadecenoyl-CoA (n-C16:1CoA) => CoA + H+ + Hexadecenoate (n-C16:1)  (cytosol)
   Genes: WP_090529110.1

85. Fatty-acid-CoA ligase (octadecanoate transport via vectoral Co-A coupling)
   ATP [cytosol] + CoA [cytosol] + H+ [periplasm] + Octadecanoate (n-C18:0) [periplasm] => AMP [cytosol] + H+ [cytosol] + Diphosphate [cytosol] + Stearoyl-CoA (n-C18:0CoA) [cytosol]
   Genes: WP_090530831.1 or WP_090533066.1 or WP_090533480.1 or WP_090535292.1 or WP_090536038.1 or WP_090538025.1

86. Fatty-acid-CoA ligase (octadecenoate transport via vectoral Co-A coupling)
   ATP [cytosol] + CoA [cytosol] + H+ [periplasm] + Octadecenoate (n-C18:1) [periplasm] => AMP [cytosol] + H+ [cytosol] + Octadecenoyl-CoA (n-C18:1CoA) [cytosol] + Diphosphate [cytosol]
   Genes: WP_090530831.1 or WP_090533066.1 or WP_090533480.1 or WP_090535292.1 or WP_090536038.1 or WP_090538025.1

87. Fatty-acid-CoA ligase (hexanoate transport via vectoral Co-A coupling)
   ATP [cytosol] + CoA [cytosol] + H+ [periplasm] + Hexanoate (n-C6:0) [periplasm] => AMP [cytosol] + H+ [cytosol] + Hexanoyl-CoA (n-C6:0CoA) [cytosol] + Diphosphate [cytosol]
   Genes: WP_090530831.1 or WP_090533066.1 or WP_090533480.1 or WP_090535292.1 or WP_090536038.1 or WP_090538025.1

88. Fatty-acid-CoA ligase (octanoate transport via vectoral Co-A coupling)
   ATP [cytosol] + CoA [cytosol] + H+ [periplasm] + Octanoate (n-C8:0) [periplasm] => AMP [cytosol] + H+ [cytosol] + Octanoyl-CoA (n-C8:0CoA) [cytosol] + Diphosphate [cytosol]
   Genes: WP_090530831.1 or WP_090533066.1 or WP_090533480.1 or WP_090535292.1 or WP_090536038.1 or WP_090538025.1

89. Fatty-acid-CoA thioesterase (octanoate)
   H2O + Octanoyl-CoA (n-C8:0CoA) => CoA + H+ + Octanoate (n-C8:0)  (cytosol)

90. Glucosamine-1-phosphate N-acetyltransferase, EC 2.3.1.157
   Acetyl-CoA + D-Glucosamine 1-phosphate => N-Acetyl-D-glucosamine 1-phosphate + CoA + H+  (cytosol)
   Genes: WP_090530931.1 or WP_090535232.1

91. UDP-N-acetylglucosamine diphosphorylase, EC 2.7.7.23
   N-Acetyl-D-glucosamine 1-phosphate + H+ + UTP => Diphosphate + UDP-N-acetyl-D-glucosamine  (cytosol)
   Genes: WP_090530931.1 or WP_090535232.1

92. UDP-N-acetylglucosamine 1-carboxyvinyltransferase, EC 2.5.1.7
   Phosphoenolpyruvate + UDP-N-acetyl-D-glucosamine => Phosphate + UDP-N-acetyl-3-O-(1-carboxyvinyl)-D-glucosamine  (cytosol)
   Genes: WP_090537281.1

93. UDP-N-acetylenolpyruvoylglucosamine reductase, EC 1.3.1.98
   H+ + NADPH + UDP-N-acetyl-3-O-(1-carboxyvinyl)-D-glucosamine => NADP+ + UDP-N-acetylmuramate  (cytosol)
   Genes: WP_090528296.1

94. UDP-N-acetylmuramoyl-L-alanine synthetase, EC 6.3.2.8
   L-Alanine + ATP + UDP-N-acetylmuramate => ADP + H+ + Phosphate + UDP-N-acetylmuramoyl-L-alanine  (cytosol)
   Genes: WP_090538050.1

95. UDP-N-acetylmuramoyl-L-alanyl-D-glutamate synthetase, EC 6.3.2.9
   ATP + D-Glutamate + UDP-N-acetylmuramoyl-L-alanine => ADP + H+ + Phosphate + UDP-N-acetylmuramoyl-L-alanyl-D-glutamate  (cytosol)
   Genes: WP_090538044.1

96. UDP-N-acetylmuramoyl-L-alanyl-D-glutamyl-meso-2,6-diaminopimelate synthetase, EC 6.3.2.13
   Meso-2,6-Diaminoheptanedioate + ATP + UDP-N-acetylmuramoyl-L-alanyl-D-glutamate => ADP + H+ + Phosphate + UDP-N-acetylmuramoyl-L-alanyl-D-gamma-glutamyl-meso-2,6-diaminopimelate  (cytosol)
   Genes: WP_090538039.1

97. Alpha-D-glucose cytidylyltransferase, EC 2.7.7.33
   CTP + D-Glucose 1-phosphate + H+ <=> Diphosphate + CDP-glucose  (cytosol)
   Genes: WP_090535111.1

98. CDP glucose 4 6 dehydratase, EC 4.2.1.45
   CDP-glucose => H2O + CDP-4-dehydro-6-deoxy-D-glucose  (cytosol)

99. CDP 4 dehydro 6 deoxyglucose reductase
   H+ + NADH + CDP-4-dehydro-6-deoxy-D-glucose => H2O + NAD+ + CDP-4-dehydro-3-6-dideoxy-D-glucose  (cytosol)

100. CDP abequose synthase
   H+ + NADH + CDP-4-dehydro-3-6-dideoxy-D-glucose => NAD+ + CDP-abequose  (cytosol)

101. Abequosyl transferase
   CDP-abequose + Undecaprenyl diphosphate galactose-rhamnose-mannose => CDP + H+ + Undecaprenyl diphosphate galactose-rhamnose-mannose-abequose  (cytosol)

102. O-antigen Acetyl-Transferase
   Acetyl-CoA + Undecaprenyl diphosphate galactose-rhamnose-mannose-abequose => CoA + Undecaprenyl diphosphate galactose-rhamnose-mannose-abequose-acetyl  (cytosol)

103. Glucose-1-phosphate thymidylyltransferase, EC 2.7.7.24
   DTTP + D-Glucose 1-phosphate + H+ => DTDPglucose + Diphosphate  (cytosol)
   Genes: WP_090532044.1 or WP_090535111.1

104. DTDPglucose 4,6-dehydratase, EC 4.2.1.46
   DTDPglucose => DTDP-4-dehydro-6-deoxy-D-glucose + H2O  (cytosol)
   Genes: WP_090532005.1 or WP_090532045.1 or WP_090532858.1 or WP_090535299.1

105. DTDP-4-dehydrorhamnose 3,5-epimerase, EC 5.1.3.13
   DTDP-4-dehydro-6-deoxy-D-glucose => DTDP-4-dehydro-6-deoxy-L-mannose  (cytosol)
   Genes: WP_090532042.1

106. DTDP-4-dehydrorhamnose reductase, EC 1.1.1.133
   DTDP-4-dehydro-6-deoxy-L-mannose + H+ + NADPH => DTDP-L-rhamnose + NADP+  (cytosol)
   Genes: WP_090532040.1

107. Rhamnosyl transferase
   DTDP-L-rhamnose + Undecaprenyl diphosphate galactose => DTDP + H+ + Undecaprenyl diphosphate galactose-rhamnose  (cytosol)

108. Mannosyl transferase
   GDP-D-mannose + Undecaprenyl diphosphate galactose-rhamnose => GDP + H+ + Undecaprenyl diphosphate galactose-rhamnose-mannose  (cytosol)

109. UTP-glucose-1-phosphate uridylyltransferase (irreversible), EC 2.7.7.9
   D-Glucose 1-phosphate + H+ + UTP => Diphosphate + UDPglucose  (cytosol)
   Genes: WP_090529463.1

110. UDPglucose 6-dehydrogenase, EC 1.1.1.22
   H2O + 2 NAD+ + UDPglucose => 3 H+ + 2 NADH + UDP-D-glucuronate  (cytosol)
   Genes: WP_090529001.1

111. Glutamine-fructose-6-phosphate transaminase, EC 2.6.1.16
   D-Fructose 6-phosphate + L-Glutamine => D-Glucosamine 6-phosphate + L-Glutamate  (cytosol)
   Genes: WP_090527661.1 or WP_090535233.1

112. Phosphoglucosamine mutase, EC 5.4.2.10
   D-Glucosamine 1-phosphate <=> D-Glucosamine 6-phosphate  (cytosol)
   Genes: WP_090529325.1

113. Glutamate racemase, EC 5.1.1.3
   D-Glutamate <=> L-Glutamate  (cytosol)
   Genes: WP_090533807.1

114. Myo-inositol 1-phosphatase, EC 3.1.3.25
   H2O + 1D-myo-Inositol 1-phosphate => Myo-Inositol + Phosphate  (cytosol)
   Genes: WP_090530500.1

115. Undecaprenyl-diphosphatase
   H2O + Undecaprenyl diphosphate => H+ + Phosphate + Undecaprenyl phosphate  (cytosol)
   Genes: WP_090528508.1 or WP_090529376.1 or WP_090536882.1

116. Undecaprenol-phosphate galactosephosphotransferase
   2 H+ + Undecaprenyl phosphate + UDPgalactose => UMP + Undecaprenyl diphosphate galactose  (cytosol)

117. Undecaprenyl-diphosphatase (periplasm)
   H2O + Undecaprenyl diphosphate => H+ + Phosphate + Undecaprenyl phosphate  (extracellular space)
   Genes: WP_090529376.1

118. GDP-mannose phyrophosphatase, EC 3.6.1.21
   GDP-D-mannose + H2O => GMP + 2 H+ + D-Mannose 1-phosphate  (cytosol)

119. Mannose-1-phosphate guanylyltransferase (GDP), EC 2.7.7.22
   GDP + H+ + D-Mannose 1-phosphate => GDP-D-mannose + Phosphate  (cytosol)
   Genes: WP_090530931.1 or WP_090533010.1